Homologous recombination - Phytohabitans suffuscus
KEGG pathway psuu03440
Organism: Phytohabitans suffuscus (Prokaryotes > Bacteria > Actinomycetota > Phytohabitans)
Projected from a reference pathway through KEGG orthologs, so not all of it need apply to this organism.
Class: Genetic Information Processing > Replication and repair

Homologous recombination (HR) is essential for the accurate repair of DNA double-strand breaks (DSBs), potentially lethal lesions. HR takes place in the late S-G2 phase of the cell cycle and involves the generation of a single-stranded region of DNA, followed by strand invasion, formation of a Holliday junction, DNA synthesis using the intact strand as a template, branch migration and resolution. It is investigated that RecA/Rad51 family proteins play a central role. The breast cancer susceptibility protein Brca2 and the RecQ helicase BLM (Bloom syndrome mutated) are tumor suppressors that maintain genome integrity, at least in part, through HR.

[Genes]
- ssb (Psuf_032740): single-stranded DNA-binding protein [K03111]
- Psuf_046130: hypothetical protein [K03111]
- recF (Psuf_032330): DNA replication and repair protein RecF [K03629]
- Psuf_017150: hypothetical protein [K03584]
- recR (Psuf_030370): recombination protein RecR [K06187]
- recA (Psuf_050970): protein RecA [K03553]
- Psuf_062100: DNA polymerase (POL I) [K02335; EC 2.7.7.7]
- ruvA (Psuf_063140): Holliday junction ATP-dependent DNA helicase RuvA [K03550]
- Psuf_063150: hypothetical protein [K03551; EC 5.6.2.4]
- Psuf_063160: hypothetical protein [K03551; EC 5.6.2.4]
- ruvC (Psuf_063130): crossover junction endodeoxyribonuclease RuvC [K01159; EC 3.1.21.10]
- Psuf_037840: hypothetical protein [K03655; EC 5.6.2.4]
- recG (Psuf_048610): ATP-dependent DNA helicase RecG [K03655; EC 5.6.2.4]
- Psuf_025390: hypothetical protein [K03655; EC 5.6.2.4]
- dnaE (Psuf_057000): DNA polymerase III subunit alpha [K02337; EC 2.7.7.7]
- dnaN (Psuf_032350): DNA polymerase III subunit beta [K02338; EC 2.7.7.7]
- Psuf_030390: hypothetical protein [K02343; EC 2.7.7.7]
- holA (Psuf_017480): hypothetical protein [K02340; EC 2.7.7.7]
- holB (Psuf_037580): DNA polymerase III subunit delta' [K02341; EC 2.7.7.7]
- Psuf_061810: hypothetical protein [K02342; EC 2.7.7.7]
- Psuf_067220: DNA polymerase III subunit epsilon [K02342; EC 2.7.7.7]
- dnaQ (Psuf_012910): DNA polymerase III subunit epsilon [K02342; EC 2.7.7.7]
- Psuf_063920: hypothetical protein [K04066; EC 5.6.2.4]
- Psuf_006790: hypothetical protein [K02317]
